Lipid metabolism > sphingolipid biosynthesis > ketosphinganine reductase (TSC10)
Cucumis sativus L., MapMan bin assignment (PLAZA 5.0)

Identifier: 5.4.3
Parent bin: Lipid metabolism > sphingolipid biosynthesis

Genes assigned to this bin (1):
- CsaV3_3G013580
